Organism: Streptomyces griseoloalbus. Proteins placed by automatic annotation (unreviewed entries).

Sub-pathway: glycine from L-serine
Step 1 of 1: glycine hydroxymethyltransferase (EC 2.1.2.1). Genes: glyA (FHS32_000966, A0A7W8BK77), glyA (FHS32_004100, A0A7W8F9P2), glyA (FHS32_004723, A0A7W8FC00)
  (6R)-5,10-methylene-5,6,7,8-tetrahydrofolate + glycine + H2O = (6S)-5,6,7,8-tetrahydrofolate + L-serine [RHEA:15481]

Pathway: glycine biosynthesis (amino-acid biosynthesis) in Streptomyces griseoloalbus.
